# Tp2g18200 targets

Organism: Thellungiella parvula
Source: PlantRegMap
Method: promoter scan with the factor's binding motif, no further support

Genes with the motif in their promoter (168):
Tp1g00680, Tp1g02760, Tp1g04370, Tp1g05720, Tp1g05730, Tp1g07070, Tp1g07100, Tp1g08170, Tp1g10480, Tp1g10490, Tp1g12730, Tp1g12890, Tp1g14170, Tp1g14490, Tp1g14620, Tp1g15310, Tp1g15320, Tp1g18220, Tp1g24650, Tp1g25180, Tp1g27820, Tp1g33080, Tp1g36180, Tp1g36890, Tp1g41240,
Tp2g00660, Tp2g05870, Tp2g07560, Tp2g08400, Tp2g08560, Tp2g10580, Tp2g12640, Tp2g14490, Tp2g16110, Tp2g17810, Tp2g19400, Tp2g20850, Tp2g21620, Tp2g22510, Tp2g23390, Tp2g24610, Tp2g26670, Tp2g26730, Tp2g29380, Tp2g30140, Tp3g00820, Tp3g00830, Tp3g04350, Tp3g09540, Tp3g11660,
Tp3g13590, Tp3g14260, Tp3g18330, Tp3g18390, Tp3g18560, Tp3g19700, Tp3g20580, Tp3g20760, Tp3g21850, Tp3g23430, Tp3g23440, Tp3g26970, Tp3g28400, Tp3g29570, Tp3g33040, Tp3g33500, Tp4g00520, Tp4g03100, Tp4g06200, Tp4g07340, Tp4g14120, Tp4g14130, Tp4g14140, Tp4g14490, Tp4g14500,
Tp4g14920, Tp4g15380, Tp4g16530, Tp4g21230, Tp4g21360, Tp4g21430, Tp4g21910, Tp4g22650, Tp4g23800, Tp4g27040, Tp4g28580, Tp4g29890, Tp4g30020, Tp4g30030, Tp5g01730, Tp5g02920, Tp5g03450, Tp5g03730, Tp5g05790, Tp5g07710, Tp5g10430, Tp5g10550, Tp5g13330, Tp5g15180, Tp5g15610,
Tp5g16420, Tp5g16560, Tp5g17360, Tp5g19870, Tp5g22620, Tp5g23930, Tp5g24170, Tp5g28960, Tp5g29390, Tp5g29930, Tp5g33110, Tp5g35070, Tp5g35690, Tp6g00550, Tp6g01470, Tp6g03130, Tp6g04620, Tp6g06240, Tp6g07440, Tp6g08590, Tp6g10710, Tp6g11640, Tp6g14630, Tp6g15760, Tp6g16390,
Tp6g16670, Tp6g20270, Tp6g20500, Tp6g21320, Tp6g23320, Tp6g24710, Tp6g24730, Tp6g25700, Tp6g27500, Tp6g29510, Tp6g30860, Tp6g32550, Tp6g33100, Tp6g33110, Tp6g33410, Tp6g35900, Tp6g37210, Tp6g37280, Tp6g38220, Tp6g38330, Tp6g40020, Tp7g00140, Tp7g07100, Tp7g09010, Tp7g13310,
Tp7g13420, Tp7g14760, Tp7g21010, Tp7g21130, Tp7g24870, Tp7g26600, Tp7g27270, Tp7g27280, Tp7g27840, Tp7g30370, Tp7g31290, Tp7g33980, Tp7g34040, Tp7g34350, Tp7g34360, Tp7g35070, Tp7g37410, Tp7g37420
